# Oxidative phosphorylation - Agaricus bisporus var. burnettii JB137-S8
KEGG pathway abp00190
Organism: Agaricus bisporus var. burnettii JB137-S8 (Eukaryotes > Fungi > Basidiomycetes > Agaricomycetes)
Projected from a reference pathway through KEGG orthologs, so not all of it need apply to this organism.
Class: Metabolism > Energy metabolism

## Reactions
- Succinate + Quinone => Fumarate + Hydroquinone. Quinone + Succinate <=> Hydroquinone + Fumarate (R02164, EC 1.3.5.1). Catalysed by succinate dehydrogenase (ubiquinone) flavoprotein subunit: SDH1 (AGABI1DRAFT111304); succinate dehydrogenase (ubiquinone) iron-sulfur subunit: SDH2 (AGABI1DRAFT115047); succinate dehydrogenase (ubiquinone) cytochrome b560 subunit: SDH3 (AGABI1DRAFT101253), SDH3.2 (AGABI1DRAFT52249); succinate dehydrogenase (ubiquinone) membrane anchor subunit: SDH4 (AGABI1DRAFT87403).
- Ubiquinone + NADH + H+ => Ubiquinol + NAD+. Ubiquinone + NADH + H+ + 4 H+ <=> Ubiquinol + NAD+ + 4 H+ (R11945, EC 7.1.1.2). Catalysed by NADH-ubiquinone oxidoreductase chain 1: AGABI1DRAFT_47778 (AGABI1DRAFT47778); NADH-ubiquinone oxidoreductase chain 3: AGABI1DRAFT_48394 (AGABI1DRAFT48394); NADH-ubiquinone oxidoreductase chain 4L: AGABI1DRAFT_18188 (AGABI1DRAFT18188); NADH-ubiquinone oxidoreductase chain 6: AGABI1DRAFT_48550 (AGABI1DRAFT48550); NADH dehydrogenase (ubiquinone) Fe-S protein 1: NdufS1 (AGABI1DRAFT41951); NADH dehydrogenase (ubiquinone) Fe-S protein 2: NdufS2 (AGABI1DRAFT110869); NADH dehydrogenase (ubiquinone) Fe-S protein 3: NdufS3 (AGABI1DRAFT110101); NADH dehydrogenase (ubiquinone) Fe-S protein 7: NdufS7 (AGABI1DRAFT112656); NADH dehydrogenase (ubiquinone) Fe-S protein 8: NdufS8 (AGABI1DRAFT57090); NADH dehydrogenase (ubiquinone) flavoprotein 1: NdufV1 (AGABI1DRAFT116335); NADH dehydrogenase (ubiquinone) flavoprotein 2: NdufV2 (AGABI1DRAFT82650).
- Ubiquinone + Succinate <=> Ubiquinol + Fumarate (R13223, EC 1.3.5.1). Catalysed by succinate dehydrogenase (ubiquinone) flavoprotein subunit: SDH1; succinate dehydrogenase (ubiquinone) iron-sulfur subunit: SDH2.

## Other genes on the map
- NdufS4 (AGABI1DRAFT85329): NdufS4, NADH dehydrogenase 18kDa subunit [K03937]
- AGABI1DRAFT_115320 (AGABI1DRAFT115320): hypothetical protein [K03938]
- NdufS6 (AGABI1DRAFT81617): NdufS6, NADH-ubiquinone oxidoreductase complex I 13kd subunit [K03939]
- NdufA2 (AGABI1DRAFT86552): NdufA2, NADH ubiquinone oxidoreductase 10.5kD subunit [K03946]
- NdufA4 (AGABI1DRAFT57826): NdufA4, NADH dehydrogenase 1 alpha subcomplex, 4, 9kDa [K03948]
- NdufA5 (AGABI1DRAFT81574): NdufA5, NADH-ubiquinone oxidoreductase ETC complex subunit [K03949]
- NdufA6 (AGABI1DRAFT116423): NdufA6, NADH-ubiquinone oxidoreductase 14.8 kDa [K03950]
- NdufA8 (AGABI1DRAFT113235): NdufA8, NADH-ubiquinone oxidoreductase complex I 19kd subunit [K03952]
- NdufA9 (AGABI1DRAFT113969): 39kDa subunit of NdufA9, NADH ubiquinone oxidoreductase [K03953]
- AGABI1DRAFT_81537 (AGABI1DRAFT81537): ACP, acyl carrier protein/NADH-ubiquinone oxidoreductase [K03955]
- AGABI1DRAFT_127942 (AGABI1DRAFT127942): NdufA12, NADH ubiquinone oxidoreductase Complex1 17,2kD subunit [K11352]
- AGABI1DRAFT_113122 (AGABI1DRAFT113122): GRIM19, NADH ubiquinone oxidoreductase [K11353]
- AGABI1DRAFT_112698 (AGABI1DRAFT112698): hypothetical protein [K03959]
- NdufB7 (AGABI1DRAFT61862): NdufB7, NADH dehydrogenase beta subcomplex, 18kDa subunit [K03963]
- NdufB8 (AGABI1DRAFT114933): NdufB8, NADH dehydrogenase beta subcomplex, 19kDa subunit [K03964]
- NdufB9 (AGABI1DRAFT99526): NdufB9, NADH-ubiquinone oxidoreductase complex I LYR B22 subunit [K03965]
- NDI (AGABI1DRAFT34507): NDI, mitochondrial NADH dehydrogenase, catalyzes the oxidation of cytosolic [K03885; EC 1.6.5.9]
- NDE2 (AGABI1DRAFT75939): NDE2, mitochondrial external NADH dehydrogenase [K03885; EC 1.6.5.9]
- NDE1 (AGABI1DRAFT77116): NDE1, mitochondrial external NADH dehydrogenase [K03885; EC 1.6.5.9]
- AGABI1DRAFT_32109 (AGABI1DRAFT32109): RIP1 ubiquinol-cytochrome-c reductase a Rieske iron-sulfur protein of the mitochondrial cytochrome bc1 complex [K00411; EC 7.1.1.8]
- QCR2 (AGABI1DRAFT63517): QCR2 subunit 2 of the ubiquinol cytochrome-c reductase complex [K00415]
- QCR6 (AGABI1DRAFT116746): QCR6 subunit 6 of the ubiquinol cytochrome-c reductase complex [K00416]
- QCR8 (AGABI1DRAFT86017): QCR8 subunit 8 of ubiquinol cytochrome-c reductase complex [K00418]
- QCR9 (AGABI1DRAFT84931): QCR9 subunit 9 of the ubiquinol cytochrome-c reductase complex [K00419]
- AGABI1DRAFT_86328 (AGABI1DRAFT86328): hypothetical protein [K02257; EC 2.5.1.141]
- COX4 (AGABI1DRAFT116514): COX4 subunit IV of cytochrome c oxidase [K02263]
- COX5A (AGABI1DRAFT82054): COX5A subunit VA of cytochrome c oxidase [K02264]
- COX5B (AGABI1DRAFT114365): COX5B subunit VB of cytochrome c oxidase [K02265]
- COX6A (AGABI1DRAFT81270): OX6A subunit VIa of cytochrome c oxidase [K02266]
- COX6B (AGABI1DRAFT114969): COX6B subunit VIb of cytochrome c oxidase [K02267]
- AGABI1DRAFT_128038 (AGABI1DRAFT128038): hypothetical protein [K02272]
- AGABI1DRAFT_42311 (AGABI1DRAFT42311): hypothetical protein [K02258]
- AGABI1DRAFT_39480 (AGABI1DRAFT39480): hypothetical protein [K02259; EC 1.17.99.9]
- AGABI1DRAFT_111618 (AGABI1DRAFT111618): hypothetical protein [K02260]
- AGABI1DRAFT_85859 (AGABI1DRAFT85859): Cythochrome C [K08738]
- ATP1 (AGABI1DRAFT111926): ATP1 alpha subunit of the F1 sector of mitochondrial F1F0 ATP synthase [K02132]
- ATP2 (AGABI1DRAFT111188): ATP2 beta subunit of the F1 sector of mitochondrial F1F0 ATP synthase [K02133; EC 7.1.2.2]
- ATP3 (AGABI1DRAFT114618): ATP3 gamma subunit of the F1 sector of mitochondrial F1F0 ATP synthase [K02136]
- ATP16 (AGABI1DRAFT112389): ATP16 delta subunit of the central stalk of mitochondrial F1F0 ATP synthase [K02134]
- AGABI1DRAFT_87458 (AGABI1DRAFT87458): hypothetical protein [K02135]
- AGABI1DRAFT_83569 (AGABI1DRAFT83569): ATP5 subunit 5 of the stator stalk of mitochondrial F1F0 ATP synthase [K02137]
- AGABI1DRAFT_17081 (AGABI1DRAFT17081): hypothetical protein [K02126]
- ATP4 (AGABI1DRAFT115741): ATP4 subunit B of the stator stalk of mitochondrial F1F0 ATP synthase [K02127]
- ATP7 (AGABI1DRAFT84701): ATP7 subunit D of the stator stalk of mitochondrial F1F0 ATP synthase [K02138]
- AGABI1DRAFT_67550 (AGABI1DRAFT67550): hypothetical protein [K01549]
- ATP17 (AGABI1DRAFT87795): ATP17 subunit F of the F0 sector of mitochondrial F1F0 ATP synthase [K02139]
- ATP20 (AGABI1DRAFT114167): ATP20 subunit G of the mitochondrial F1F0 ATP synthase [K02140]
- AGABI1DRAFT_102489 (AGABI1DRAFT102489): hypothetical protein [K02141]
- ATP18 (AGABI1DRAFT115211): ATP18 subunit J of the mitochondrial F1F0 ATP synthase [K02142]
- AGABI1DRAFT_115774 (AGABI1DRAFT115774): hypothetical protein [K02143]
- AGABI1DRAFT_53440 (AGABI1DRAFT53440): hypothetical protein [K02145; EC 7.1.2.2]
- AGABI1DRAFT_114009 (AGABI1DRAFT114009): hypothetical protein [K02147]
- AGABI1DRAFT_81175 (AGABI1DRAFT81175): hypothetical protein [K02148]
- AGABI1DRAFT_117991 (AGABI1DRAFT117991): hypothetical protein [K02149]
- AGABI1DRAFT_86556 (AGABI1DRAFT86556): hypothetical protein [K02150]
- AGABI1DRAFT_118298 (AGABI1DRAFT118298): hypothetical protein [K02144]
- AGABI1DRAFT_111634 (AGABI1DRAFT111634): hypothetical protein [K02154]
- AGABI1DRAFT_85027 (AGABI1DRAFT85027): hypothetical protein [K02155]
- AGABI1DRAFT_85094 (AGABI1DRAFT85094): hypothetical protein [K02155]
- AGABI1DRAFT_24700 (AGABI1DRAFT24700): hypothetical protein [K03661]
- AGABI1DRAFT_113765 (AGABI1DRAFT113765): hypothetical protein [K02146]
- AGABI1DRAFT_116467 (AGABI1DRAFT116467): hypothetical protein [K01535; EC 7.1.2.1]
- AGABI1DRAFT_97036 (AGABI1DRAFT97036): hypothetical protein [K01507; EC 3.6.1.1]

## Modules complete in this genome
- NADH dehydrogenase (ubiquinone) Fe-S protein/flavoprotein complex, mitochondria (M00143)
- Succinate dehydrogenase (ubiquinone) (M00148)
